EMBL GEMs Mycobacterium sinense JDM601: Glycine and Serine Metabolism
Organism: Mycobacterium sinense JDM601
8 reactions and 9 genes.
The model file names no subsystems; reactions are grouped by the subsystem or pathway that their identifiers have in BiGG, VMH, KEGG or MetaCyc, so a group may be only a fragment of its pathway.

1. D-serine dehydrogenase
   Nicotinamide adenine dinucleotide phosphate + D-Serine <-> 2-Aminomalonate semialdehyde + H+ + Nicotinamide adenine dinucleotide phosphate - reduced  (cytosol)
   Genes: WP_041316900.1

2. L-serine dehydrogenase, EC 1.1.1.276
   Nicotinamide adenine dinucleotide phosphate + L-Serine <-> 2-Aminomalonate semialdehyde + H+ + Nicotinamide adenine dinucleotide phosphate - reduced  (cytosol)
   Genes: WP_013829131.1 or WP_041316900.1

3. Phosphoglycerate dehydrogenase, EC 1.1.1.95
   3-Phospho-D-glycerate + Nicotinamide adenine dinucleotide -> 3-Phosphohydroxypyruvate + H+ + Nicotinamide adenine dinucleotide - reduced  (cytosol)
   Genes: WP_041318314.1 or WP_041320022.1

4. Phosphoserine transaminase, EC 2.6.1.52
   3-Phosphohydroxypyruvate + L-Glutamate -> 2-Oxoglutarate + O-Phospho-L-serine  (cytosol)
   Genes: WP_013827752.1

5. Phosphoserine phosphatase (L-serine), EC 3.1.3.3
   H2O + O-Phospho-L-serine -> Phosphate + L-Serine  (cytosol)
   Genes: WP_013829699.1 or WP_085975751.1

6. Glycine hydroxymethyltransferase, reversible, EC 2.1.2.1
   L-Serine + 5,6,7,8-Tetrahydrofolate <-> Glycine + H2O + 5,10-Methylenetetrahydrofolate  (cytosol)
   Genes: WP_013827981.1

7. Sarcosine oxidase, EC 1.5.3.1
   H2O + O2 + Sarcosine -> Formaldehyde + Glycine + Hydrogen peroxide  (cytosol)

8. L-threonine dehydrogenase, EC 1.1.1.103
   Nicotinamide adenine dinucleotide + L-Threonine -> L-2-Amino-3-oxobutanoate + H+ + Nicotinamide adenine dinucleotide - reduced  (cytosol)
   Genes: WP_041319227.1